Organism: Physcomitrium patens
Source: MapMan bin assignment (PLAZA 5.0)

Genes assigned to this bin (2):
- LOC112284433 (dolichyl-diphosphooligosaccharide--protein glycosyltransferase subunit DAD1)
- LOC112293215 (dolichyl-diphosphooligosaccharide--protein glycosyltransferase subunit DAD1)

MapMan bin: Protein modification > glycosylation > N-linked glycosylation > oligosaccharyl transferase (OST) complex > component OST2
Identifier: 18.1.1.5.2
Parent bin: Protein modification > glycosylation > N-linked glycosylation > oligosaccharyl transferase (OST) complex
